A KEGG organism pathway
Organism: Porifericola rhodea (Prokaryotes > Bacteria > Bacteroidota > Porifericola)
Derived from the reference map by orthology, which does not show that the pathway is active here.

Genes
- PZB74_04235: WcaI family glycosyltransferase [K03208]
- PZB74_04175: putative colanic acid biosynthesis acetyltransferase [K03818; EC 2.3.1.-]
- PZB74_12175: serine acetyltransferase [K00640; EC 2.3.1.30]

Name of this pathway: Exopolysaccharide biosynthesis - Porifericola rhodea
KEGG pathway prho00543
Class: Metabolism > Glycan biosynthesis and metabolism

Extracellular polysaccharides or exopolysaccharides (EPS) are diverse macromolecules synthesized by microorganisms and secreted into the surrounding environment. Major parts of biofilms for bacterial communities are formed by exopolysaccharides, such as colonic acid, alginate, Psl polysaccharide, poly-N-acetyl-glucosamine and vibrio polysaccharide. Other examples of EPSs include amylovoran and stewartan in plant-pathogenic bacteria, as well as industrially used xanthan.
